Xylogalacturonan biosynthesis

Organism: Lactuca sativa
Source: Plant Reactome R-LSA-5655010; GO: xylogalacturonan metabolic process (GO:0010398)

Inferred computationally, by protein orthology, from the curated rice pathway; names of forms and residue numbers follow that pathway's proteins.

Part of: Carbohydrate metabolism

Steps:

Step 1: homogalacturonan + UDP-xyl => xylogalacturonan + UDP
Reaction: homogalacturonan + UDP-Xyl -> xylogalacturonan + UDP
Location: Golgi lumen
Catalyst: Homologues of XGD like (LOC_Os07g09050), UDP-xylosyltransferase activity
Where:
  UDP-Xyl = UDP-alpha-D-xylose(2-)
  Homologues of XGD like (LOC_Os07g09050) = any of gene-LSAT_9X103100, gene-LSAT_1X51001, gene-LSAT_2X24400

Genes (3): gene-LSAT_1X51001, gene-LSAT_2X24400, gene-LSAT_9X103100